Glycolysis in Paracoccus haematequi

Class: Carbohydrate degradation. Proteins placed by automatic annotation (unreviewed entries).

Sub-pathway: D-glyceraldehyde 3-phosphate and glycerone phosphate from D-glucose
Step 2 of 4: glucose-6-phosphate isomerase (EC 5.3.1.9). Genes: pgi (PARHAE_02830, A0A3S4CL73)
  alpha-D-glucose 6-phosphate = beta-D-fructose 6-phosphate [RHEA:11816]
Step 4 of 4: fructose-bisphosphate aldolase (EC 4.1.2.13). Genes: fbaA (PARHAE_01531, A0A3S4DAX0), fda (PARHAE_03072, A0A3S4GSH4)
  beta-D-fructose 1,6-bisphosphate = D-glyceraldehyde 3-phosphate + dihydroxyacetone phosphate [RHEA:14729]

Sub-pathway: D-glyceraldehyde 3-phosphate from glycerone phosphate
Step 1 of 1: triose-phosphate isomerase (EC 5.3.1.1). Genes: tpiA_2 (PARHAE_03144, A0A3S4CL03), tpiA_1 (PARHAE_03069, A0A447IQT6)
  D-glyceraldehyde 3-phosphate = dihydroxyacetone phosphate [RHEA:18585]

Sub-pathway: pyruvate from D-glyceraldehyde 3-phosphate
Step 2 of 5: phosphoglycerate kinase (EC 2.7.2.3). Genes: pgk (PARHAE_03445, A0A3S4GQC9)
  (2R)-3-phosphoglycerate + ATP = (2R)-3-phospho-glyceroyl phosphate + ADP [RHEA:14801]
Step 3 of 5: phosphoglycerate mutase (2,3-diphosphoglycerate-dependent) (EC 5.4.2.11); phosphoglycerate mutase (2,3-diphosphoglycerate-independent) (EC 5.4.2.12). Genes: gpmI (PARHAE_00476, A0A3S4D989)
  (2R)-2-phosphoglycerate = (2R)-3-phosphoglycerate [RHEA:15901]
Step 4 of 5: phosphopyruvate hydratase (EC 4.2.1.11). Genes: eno (PARHAE_03525, A0A447IS22)
  (2R)-2-phosphoglycerate = phosphoenolpyruvate + H2O [RHEA:10164]
Step 5 of 5: pyruvate kinase (EC 2.7.1.40). Genes: ttuE (PARHAE_02681, A0A447IPT2)
  pyruvate + ATP = phosphoenolpyruvate + ADP + H(+) [RHEA:18157]
